A KEGG organism pathway
Organism: Thioalkalivibrio paradoxus (Prokaryotes > Bacteria > other Gammaproteobacteria > Thioalkalivibrio)
Projected from a reference pathway through KEGG orthologs, so not all of it need apply to this organism.

Reaction sequence 1:
(1) UDP => dUDP. dUDP + Thioredoxin disulfide + H2O <=> Thioredoxin + UDP (R02018, EC 1.17.4.1). Catalysed by ribonucleoside-diphosphate reductase alpha chain: THITH_01770, THITH_04530; ribonucleoside-diphosphate reductase beta chain: THITH_04535.
(2) dUDP <=> dUTP. ATP + dUDP <=> ADP + dUTP (R02331, EC 2.7.4.6). Catalysed by nucleoside-diphosphate kinase: THITH_11925.
(3) dUTP => dUMP. dUTP + H2O <=> dUMP + Diphosphate (R02100, EC 3.6.1.23). Catalysed by dUTP diphosphatase: THITH_15680.
(4) dUMP => dTMP. dUMP + 5,10-Methylenetetrahydrofolate <=> Dihydrofolate + dTMP (R02101, EC 2.1.1.45). Catalysed by thymidylate synthase: THITH_11360.
(5) dTMP => dTDP. ATP + dTMP <=> ADP + dTDP (R02094, EC 2.7.4.9). Catalysed by dTMP kinase: tmk (THITH_08715).
(6) dTDP <=> dTTP. ATP + dTDP <=> ADP + dTTP (R02093, EC 2.7.4.6). Catalysed by nucleoside-diphosphate kinase: THITH_11925.

Reaction sequence 2:
(1) UMP <=> UDP. ATP + UMP <=> ADP + UDP (R00158, EC 2.7.4.22). Catalysed by uridylate kinase: pyrH (THITH_10450).
(2) UDP <=> UTP. ATP + UDP <=> ADP + UTP (R00156, EC 2.7.4.6). Catalysed by nucleoside-diphosphate kinase: THITH_11925.
(3) UTP => CTP. ATP + UTP + Ammonia <=> ADP + Orthophosphate + CTP (R00571, EC 6.3.4.2). Catalysed by CTP synthase: pyrG (THITH_07075). Alternatively: ATP + UTP + L-Glutamine + H2O <=> ADP + Orthophosphate + CTP + L-Glutamate (R00573, EC 6.3.4.2). Catalysed by CTP synthase: pyrG.
(4) CTP <=> CDP. ATP + CDP <=> ADP + CTP (R00570, EC 2.7.4.6). Catalysed by nucleoside-diphosphate kinase: THITH_11925.

Reaction sequence 3:
(1) ADP => dADP. dADP + Thioredoxin disulfide + H2O <=> Thioredoxin + ADP (R02017, EC 1.17.4.1). Catalysed by ribonucleoside-diphosphate reductase alpha chain: THITH_01770, THITH_04530; ribonucleoside-diphosphate reductase beta chain: THITH_04535.
(2) dADP => dATP. ATP + dADP <=> ADP + dATP (R01137, EC 2.7.4.6). Catalysed by nucleoside-diphosphate kinase: THITH_11925.
(3) New starting compound: GDP => dGDP. dGDP + Thioredoxin disulfide + H2O <=> GDP + Thioredoxin (R02019, EC 1.17.4.1). Catalysed by ribonucleoside-diphosphate reductase alpha chain: THITH_01770, THITH_04530; ribonucleoside-diphosphate reductase beta chain: THITH_04535.
(4) dGDP => dGTP. ATP + dGDP <=> ADP + dGTP (R01857, EC 2.7.4.6). Catalysed by nucleoside-diphosphate kinase: THITH_11925.
(5) New starting compound: CDP => dCDP. dCDP + Thioredoxin disulfide + H2O <=> Thioredoxin + CDP (R02024, EC 1.17.4.1). Catalysed by ribonucleoside-diphosphate reductase alpha chain: THITH_01770, THITH_04530; ribonucleoside-diphosphate reductase beta chain: THITH_04535.
(6) dCDP <=> dCTP. ATP + dCDP <=> ADP + dCTP (R02326, EC 2.7.4.6). Catalysed by nucleoside-diphosphate kinase: THITH_11925.
(7) New starting compound: UDP => dUDP. Reaction R02018 (THITH_01770, THITH_04530, THITH_04535), as in step 1 of reaction sequence 1.
(8) dUDP <=> dUTP. Reaction R02331 (THITH_11925), as in step 2 of reaction sequence 1.

Reaction sequence 4:
(1) L-Glutamine => Carbamoyl phosphate. 2 ATP + L-Glutamine + HCO3- + H2O <=> 2 ADP + Orthophosphate + L-Glutamate + Carbamoyl phosphate (R00575, EC 6.3.5.5). Catalysed by carbamoyl-phosphate synthase large subunit: carB (THITH_13040); carbamoyl-phosphate synthase small subunit: THITH_13045.
(2) Carbamoyl phosphate => N-Carbamoyl-L-aspartate. Carbamoyl phosphate + L-Aspartate <=> Orthophosphate + N-Carbamoyl-L-aspartate (R01397, EC 2.1.3.2). Catalysed by aspartate carbamoyltransferase catalytic subunit: pyrB (THITH_16020), THITH_17235.
(3) N-Carbamoyl-L-aspartate <=> (S)-Dihydroorotate. (S)-Dihydroorotate + H2O <=> N-Carbamoyl-L-aspartate (R01993, EC 3.5.2.3). Catalysed by dihydroorotase: THITH_10970, THITH_16025.
(4) (S)-Dihydroorotate <=> Orotate. (S)-Dihydroorotate + Quinone <=> Orotate + Hydroquinone (R01868, EC 1.3.5.2). Catalysed by dihydroorotate dehydrogenase: THITH_09155.
(5) Orotate + 5-Phospho-alpha-D-ribose 1-diphosphate <=> Orotidine 5'-phosphate. Orotidine 5'-phosphate + Diphosphate <=> Orotate + 5-Phospho-alpha-D-ribose 1-diphosphate (R01870, EC 2.4.2.10). Catalysed by orotate phosphoribosyltransferase: pyrE (THITH_17285).
(6) Orotidine 5'-phosphate => UMP. Orotidine 5'-phosphate <=> UMP + CO2 (R00965, EC 4.1.1.23). Catalysed by orotidine-5'-phosphate decarboxylase: THITH_07985.

Further reactions:
- 3-Ureidopropionate => beta-Alanine. 3-Ureidopropionate + H2O <=> beta-Alanine + CO2 + Ammonia (R00905, EC 3.5.1.6). Catalysed by beta-ureidopropionase / N-carbamoyl-L-amino-acid hydrolase: THITH_17245.
- (R)-3-Ureidoisobutyrate => (R)-3-Amino-2-methylpropanoate. (R)-3-Ureidoisobutyrate + H2O <=> (R)-3-Amino-2-methylpropanoate + CO2 + Ammonia (R04666, EC 3.5.1.6). Catalysed by beta-ureidopropionase / N-carbamoyl-L-amino-acid hydrolase: THITH_17245.
- 3-Oxopropanoate => 3-Hydroxypropanoate. 3-Hydroxypropanoate + NADP+ <=> 3-Oxopropanoate + NADPH + H+ (R09289, EC 1.1.1.-). Catalysed by 3-hydroxypropanoate dehydrogenase: THITH_07340.
- Uracil => UMP. UMP + Diphosphate <=> Uracil + 5-Phospho-alpha-D-ribose 1-diphosphate (R00966, EC 2.4.2.9). Catalysed by pyrimidine operon attenuation protein / uracil phosphoribosyltransferase: THITH_16015.
- UMP => Uridine. UMP + H2O <=> Uridine + Orthophosphate (R00963, EC 3.1.3.5). Catalysed by 5'/3'-nucleotidase: surE (THITH_04805); 5'-nucleotidase / UDP-sugar diphosphatase: THITH_01035.
- dUMP => dUDP. ATP + dUMP <=> ADP + dUDP (R02098, EC 2.7.4.9). Catalysed by dTMP kinase: tmk.
- dUMP => Deoxyuridine. dUMP + H2O <=> Deoxyuridine + Orthophosphate (R02102, EC 3.1.3.5). Catalysed by 5'/3'-nucleotidase: surE; 5'-nucleotidase / UDP-sugar diphosphatase: THITH_01035.
- dTMP => Thymidine. dTMP + H2O <=> Thymidine + Orthophosphate (R01569, EC 3.1.3.5). Catalysed by 5'/3'-nucleotidase: surE; 5'-nucleotidase / UDP-sugar diphosphatase: THITH_01035.
- dTTP => dTMP. dTTP + H2O <=> dTMP + Diphosphate (R11323, EC 3.6.1.9, 3.6.1.-). Catalysed by nucleoside triphosphate diphosphatase: THITH_04510; nucleoside triphosphate pyrophosphatase: THITH_14025.
- UTP => UMP. UTP + H2O <=> UMP + Diphosphate (R00662, EC 3.6.1.9, 3.6.1.-). Catalysed by nucleoside triphosphate diphosphatase: THITH_04510; nucleoside triphosphate pyrophosphatase: THITH_14025.
- CTP => CMP. CTP + H2O <=> CMP + Diphosphate (R00515, EC 3.6.1.9, 3.6.1.-). Catalysed by nucleoside triphosphate diphosphatase: THITH_04510; nucleoside triphosphate pyrophosphatase: THITH_14025.
- Cytosine => Uracil. Cytosine + H2O <=> Uracil + Ammonia (R00974, EC 3.5.4.1). Catalysed by cytosine/creatinine deaminase: THITH_12715.
- CMP => Cytidine. CMP + H2O <=> Cytidine + Orthophosphate (R00511, EC 3.1.3.5). Catalysed by 5'/3'-nucleotidase: surE; 5'-nucleotidase / UDP-sugar diphosphatase: THITH_01035.
- CMP <=> CDP. ATP + CMP <=> ADP + CDP (R00512, EC 2.7.4.25). Catalysed by CMP/dCMP kinase: THITH_07965.
- dCTP => dCMP. dCTP + H2O <=> dCMP + Diphosphate (R01668, EC 3.6.1.12). Catalysed by dCTP diphosphatase: THITH_08055.
- dCMP => Deoxycytidine. dCMP + H2O <=> Deoxycytidine + Orthophosphate (R01664, EC 3.1.3.5). Catalysed by 5'/3'-nucleotidase: surE; 5'-nucleotidase / UDP-sugar diphosphatase: THITH_01035.
- dCMP <=> dCDP. ATP + dCMP <=> ADP + dCDP (R01665, EC 2.7.4.25). Catalysed by CMP/dCMP kinase: THITH_07965.
- 2'-Deoxy-5-hydroxymethylcytidine-5'-diphosphate => 2'-Deoxy-5-hydroxymethylcytidine-5'-triphosphate. 2'-Deoxy-5-hydroxymethylcytidine-5'-diphosphate + ATP <=> 2'-Deoxy-5-hydroxymethylcytidine-5'-triphosphate + ADP (R00139, EC 2.7.4.6). Catalysed by nucleoside-diphosphate kinase: THITH_11925.
- dCTP => dUTP. dCTP + H2O <=> dUTP + Ammonia (R02325, EC 3.5.4.13). Catalysed by dCTP deaminase: THITH_04410.
- 5-Methylcytosine => Thymine. 5-Methylcytosine + H2O <=> Thymine + Ammonia (R01411, EC 3.5.4.1). Catalysed by cytosine/creatinine deaminase: THITH_12715.
- 3'-UMP => Uridine. 3'-UMP + H2O <=> Uridine + Orthophosphate (R01877, EC 3.1.3.6). Catalysed by 5'/3'-nucleotidase: surE.
- 3'-CMP => Cytidine. 3'-CMP + H2O <=> Cytidine + Orthophosphate (R02370, EC 3.1.3.6). Catalysed by 5'/3'-nucleotidase: surE.

This pathway is Pyrimidine metabolism - Thioalkalivibrio paradoxus.
KEGG pathway tti00240
Class: Metabolism > Nucleotide metabolism

Modules complete in this genome:
- Pyrimidine ribonucleotide biosynthesis, UMP => UDP/UTP,CDP/CTP (M00052)
- Deoxyribonucleotide biosynthesis, ADP/GDP/CDP/UDP => dATP/dGTP/dCTP/dUTP (M00053)
- Pyrimidine deoxyribonucleotide biosynthesis, UDP => dTTP (M00938)
